Organism: Meiothermus ruber DSM 1279, genome GCF_000024425.1 (Deinococcota); 2 of 2 orthologous groups of one pathway present.

- AdhE, Succinate-semialdehyde dehydrogenase (COG1012; EC 1.2.1.16): MRUB_RS00740 (WP_013012444.1, 480 aa), MRUB_RS00775 (WP_013012451.1, 480 aa), MRUB_RS03760 (WP_013013026.1, 506 aa), MRUB_RS03910 (WP_013013056.1, 462 aa), MRUB_RS05620 (WP_013013394.1, 533 aa), MRUB_RS06760 (WP_013013614.1, 505 aa), MRUB_RS06965 (WP_013013654.1, 529 aa), MRUB_RS07685 (WP_013013779.1, 686 aa), MRUB_RS11265 (WP_013014484.1, 788 aa), MRUB_RS13270 (WP_013014887.1, 515 aa)
- PutA, Proline dehydrogenase (COG0506; EC 1.5.5.2): MRUB_RS13275 (WP_013014888.1, 307 aa)

Pathway or system: Proline degradation.
